Organism: Vagococcus salmoninarum. Proteins placed by automatic annotation (unreviewed entries).

Sub-pathway: carbamoyl phosphate from bicarbonate
Step 1 of 1: carbamoyl-phosphate synthase (glutamine-hydrolyzing) (EC 6.3.5.5). Genes: carA (CBF35_02030, A0A429ZUQ4)
  hydrogencarbonate + L-glutamine + 2 ATP + H2O = carbamoyl phosphate + L-glutamate + 2 ADP + phosphate + 2 H(+) [RHEA:18633]
  L-glutamine + H2O = L-glutamate + NH4(+) [RHEA:15889]
Step 1 of 1: carbamoyl-phosphate synthase (glutamine-hydrolyzing) (EC 6.3.5.5); carbamoyl-phosphate synthase (ammonia) (EC 6.3.4.16). Genes: carB (CBF35_02025, A0A429ZUW3)
  hydrogencarbonate + L-glutamine + 2 ATP + H2O = carbamoyl phosphate + L-glutamate + 2 ADP + phosphate + 2 H(+) [RHEA:18633]
  hydrogencarbonate + NH4(+) + 2 ATP = carbamoyl phosphate + 2 ADP + phosphate + 2 H(+) [RHEA:18029]

Not placed at a step:
Other members. Genes: argR (CBF35_10335, A0A429ZL13), argR (CBF35_09855, A0A429ZLL4)

Pathway: L-arginine biosynthesis (amino-acid biosynthesis) in Vagococcus salmoninarum.
